Pathway: Other types of O-glycan biosynthesis - Gordonia otitidis
KEGG pathway goi00514
Organism: Gordonia otitidis (Prokaryotes > Bacteria > Actinomycetota > Gordonia)
Genes are placed on KEGG's reference pathway by orthology. The organism may not use every step.
Class: Metabolism > Glycan biosynthesis and metabolism

Reactions
Dolichyl phosphate D-mannose + [Protein]-L-serine <=> Dolichyl phosphate + G13027 (R07620, EC 2.4.1.109). Catalysed by dolichyl-phosphate-mannose-protein mannosyltransferase: LK459_03400.
